Pathway: Ribosome biogenesis in eukaryotes - Selaginella moellendorffii
KEGG pathway smo03008
Organism: Selaginella moellendorffii (Eukaryotes > Plants > other Vascular plants > Ferns)
The steps and any description are KEGG's general ones. This genome's genes are matched to them by orthology.
Class: Genetic Information Processing > Translation

Genes:
* SELMODRAFT_112476: hypothetical protein [K03115]
* SELMODRAFT_171719: hypothetical protein [K03115]
* SELMODRAFT_35976: hypothetical protein [K03115]
* SELMODRAFT_35978: hypothetical protein [K03115]
* SELMODRAFT_36605: hypothetical protein [K03115]
* SELMODRAFT_146942: hypothetical protein [K03097; EC 2.7.11.1]
* SELMODRAFT_176901: hypothetical protein [K03097; EC 2.7.11.1]
* SELMODRAFT_407792: hypothetical protein [K14544]
* SELMODRAFT_443763: hypothetical protein [K14544]
* SELMODRAFT_420728: hypothetical protein [K14545]
* SELMODRAFT_422020: hypothetical protein [K14545]
* SELMODRAFT_404454: hypothetical protein [K14546]
* SELMODRAFT_431903: hypothetical protein [K14546]
* SELMODRAFT_119285: hypothetical protein [K14548]
* SELMODRAFT_74975: hypothetical protein [K14548]
* SELMODRAFT_416061: hypothetical protein [K14549]
* SELMODRAFT_89228: hypothetical protein [K14549]
* SELMODRAFT_438493: hypothetical protein [K14550]
* SELMODRAFT_442574: hypothetical protein [K14550]
* SELMODRAFT_166499: hypothetical protein [K14552]
* SELMODRAFT_88585: hypothetical protein [K14552]
* SELMODRAFT_169308: hypothetical protein [K14553]
* SELMODRAFT_438755: hypothetical protein [K14553]
* SELMODRAFT_78691: hypothetical protein [K14554]
* SELMODRAFT_84610: hypothetical protein [K14554]
* SELMODRAFT_101676: hypothetical protein [K14555]
* SELMODRAFT_80645: hypothetical protein [K14555]
* SELMODRAFT_155930: hypothetical protein [K14556]
* SELMODRAFT_99969: hypothetical protein [K14556]
* SELMODRAFT_419083: hypothetical protein [K14557]
* SELMODRAFT_448007: hypothetical protein [K14557]
* SELMODRAFT_129893: hypothetical protein [K14558]
* SELMODRAFT_426332: hypothetical protein [K14558]
* SELMODRAFT_426517: hypothetical protein [K14558]
* SELMODRAFT_80929: hypothetical protein [K14558]
* SELMODRAFT_423082: hypothetical protein [K14559]
* SELMODRAFT_70503: hypothetical protein [K14559]
* SELMODRAFT_187658: hypothetical protein [K14560]
* SELMODRAFT_235037: hypothetical protein [K14560]
* SELMODRAFT_236819: hypothetical protein [K14560]
* SELMODRAFT_145922: hypothetical protein [K14561]
* SELMODRAFT_185462: hypothetical protein [K14561]
* SELMODRAFT_171051: hypothetical protein [K14563; EC 2.1.1.-]
* SELMODRAFT_187395: hypothetical protein [K14563; EC 2.1.1.-]
* SELMODRAFT_124256: hypothetical protein [K14564]
* SELMODRAFT_167367: hypothetical protein [K14564]
* SELMODRAFT_121625: hypothetical protein [K14565]
* SELMODRAFT_146841: hypothetical protein [K14565]
* SELMODRAFT_159569: hypothetical protein [K12845]
* SELMODRAFT_77105: hypothetical protein [K12845]
* SELMODRAFT_83348: hypothetical protein [K12845]
* SELMODRAFT_232501: hypothetical protein [K11131; EC 5.4.99.-]
* SELMODRAFT_81986: hypothetical protein [K11131; EC 5.4.99.-]
* SELMODRAFT_163432: hypothetical protein [K11129]
* SELMODRAFT_98161: hypothetical protein [K11129]
* SELMODRAFT_266974: hypothetical protein [K11128]
* SELMODRAFT_163384: hypothetical protein [K11130]
* SELMODRAFT_229746: hypothetical protein [K11130]
* SELMODRAFT_158231: hypothetical protein [K14566]
* SELMODRAFT_91292: hypothetical protein [K14566]
* SELMODRAFT_442069: hypothetical protein [K14567]
* SELMODRAFT_115712: hypothetical protein [K14568; EC 2.1.1.260]
* SELMODRAFT_407397: hypothetical protein [K14568; EC 2.1.1.260]
* SELMODRAFT_165786: hypothetical protein [K14569]
* SELMODRAFT_179002: hypothetical protein [K14569]
* SELMODRAFT_113365: hypothetical protein [K14521; EC 2.3.1.-]
* SELMODRAFT_140315: hypothetical protein [K14521; EC 2.3.1.-]
* SELMODRAFT_118382: hypothetical protein [K11108]
* SELMODRAFT_173778: hypothetical protein [K11108]
* SELMODRAFT_411609: hypothetical protein [K11108]
* SELMODRAFT_411685: hypothetical protein [K11108]
* SELMODRAFT_419363: hypothetical protein [K11108]
* SELMODRAFT_439076: hypothetical protein [K11108]
* SELMODRAFT_4441: hypothetical protein [K11108]
* SELMODRAFT_406520: hypothetical protein [K03538; EC 3.1.26.5]
* SELMODRAFT_425479: hypothetical protein [K03538; EC 3.1.26.5]
* SELMODRAFT_136655: hypothetical protein [K03537; EC 3.1.26.5]
* SELMODRAFT_410683: hypothetical protein [K14570; EC 3.1.-.-]
* SELMODRAFT_141141: hypothetical protein [K13288; EC 3.1.-.-]
* SELMODRAFT_229455: hypothetical protein [K13288; EC 3.1.-.-]
* SELMODRAFT_105247: hypothetical protein [K06943]
* SELMODRAFT_138238: hypothetical protein [K06943]
* SELMODRAFT_158629: hypothetical protein [K06943]
* SELMODRAFT_231970: hypothetical protein [K06943]
* SELMODRAFT_443180: hypothetical protein [K06943]
* SELMODRAFT_11479: hypothetical protein [K14537]
* SELMODRAFT_21658: hypothetical protein [K14537]
* SELMODRAFT_127279: hypothetical protein [K14538]
* SELMODRAFT_97911: hypothetical protein [K14538]
* SELMODRAFT_104715: hypothetical protein [K14571]
* SELMODRAFT_51668: hypothetical protein [K14571]
* SELMODRAFT_61702: hypothetical protein [K14571]
* SELMODRAFT_89456: hypothetical protein [K14571]
* SELMODRAFT_102961: hypothetical protein [K14572]
* SELMODRAFT_419047: hypothetical protein [K14573]
* SELMODRAFT_134745: hypothetical protein [K11883]
* SELMODRAFT_417184: hypothetical protein [K11883]
* RAN-1 (SELMODRAFT_270966): RAN, ras family GTPase [K07936]
* RAN-2 (SELMODRAFT_271700): RAN, ras family GTPase [K07936]
* SELMODRAFT_163064: hypothetical protein [K14290]
* SELMODRAFT_233936: hypothetical protein [K14290]
* SELMODRAFT_91517: hypothetical protein [K07562]
* SELMODRAFT_94368: hypothetical protein [K07562]
* SELMODRAFT_160041: hypothetical protein [K03264]
* SELMODRAFT_270531: hypothetical protein [K03264]
* SELMODRAFT_130273: hypothetical protein [K14574]
* SELMODRAFT_161876: hypothetical protein [K14574]
* SELMODRAFT_5748: hypothetical protein [K14574]
* SELMODRAFT_170519: hypothetical protein [K14536; EC 3.6.5.-]
* SELMODRAFT_230099: hypothetical protein [K14536; EC 3.6.5.-]
* SELMODRAFT_230700: hypothetical protein [K14536; EC 3.6.5.-]
* SELMODRAFT_437623: hypothetical protein [K14536; EC 3.6.5.-]
* SELMODRAFT_228404: hypothetical protein [K14539; EC 3.6.1.-]
* SELMODRAFT_229145: hypothetical protein [K14539; EC 3.6.1.-]
* SELMODRAFT_75169: hypothetical protein [K18532; EC 2.7.4.3]
* SELMODRAFT_86651: hypothetical protein [K18532; EC 2.7.4.3]
* SELMODRAFT_124857: hypothetical protein [K07178; EC 2.7.11.1]
* SELMODRAFT_91326: hypothetical protein [K07178; EC 2.7.11.1]
* SELMODRAFT_153166: hypothetical protein [K07179; EC 2.7.11.1]
* SELMODRAFT_159584: hypothetical protein [K07179; EC 2.7.11.1]
* SELMODRAFT_427273: hypothetical protein [K07179; EC 2.7.11.1]
* rrn5 (SemoP_r004): 5S ribosomal RNA [K01981]
* rrn5 (SemoP_r005): 5S ribosomal RNA [K01981]
* rrn23 (SemoP_r007): 23S ribosomal RNA [K26196]
* rrn16 (SemoP_r008): 16S ribosomal RNA [K26195]
